tRNA modification in Candidatus Moranella endobia PCVAL

Genome GCF_000364725.1 (Gammaproteobacteria); 19 of 67 orthologous groups present.

- DusA, tRNA-dihydrouridine synthase (COG0042; EC 1.3.1.91): MPC_RS00175 (WP_015580456.1, 344 aa)
- MiaA, tRNA A37 N6-isopentenylltransferase MiaA (COG0324; EC 2.5.1.75): MPC_RS01955 (WP_013975502.1, 314 aa)
- TsaB, tRNA A37 threonylcarbamoyladenosine modification protein TsaB (COG1214): MPC_RS02325 (WP_015580569.1, 245 aa)
- TsaD, tRNA A37 threonylcarbamoyltransferase TsaD (COG0533; EC 2.3.1.234): MPC_RS00315 (WP_013975630.1, 340 aa)
- TsaE, tRNA A37 threonylcarbamoyladenosine biosynthesis protein TsaE (COG0802): MPC_RS01945 (WP_013975500.1, 159 aa)
- TrmB, tRNA G46 N7-methylase TrmB (COG0220; EC 2.1.1.33): MPC_RS00775 (WP_015580490.1, 242 aa)
- TrmD, tRNA G37 N-methylase TrmD (COG0336; EC 2.1.1.228): MPC_RS00750 (WP_013975702.1, 254 aa)
- MnmA, tRNA U34 2-thiouridine synthase MnmA/TrmU, contains the PP-loop ATPase domain (COG0482; EC 2.8.1.13): MPC_RS00980 (WP_015580505.1, 358 aa)
- MnmE, tRNA U34 5-carboxymethylaminomethyl modifying GTPase MnmE/TrmE (COG0486): MPC_RS01550 (WP_013975431.1, 458 aa)
- MnmG, tRNA U34 5-carboxymethylaminomethyl modifying enzyme MnmG/GidA (COG0445): MPC_RS01990 (WP_013975509.1, 629 aa)
- PcnB, tRNA nucleotidyltransferase/poly(A) polymerase (COG0617; EC 2.7.7.72): MPC_RS00935 (WP_238523104.1, 463 aa), MPC_RS01660 (WP_015580533.1, 415 aa)
- QueA, S-adenosylmethionine:tRNA-ribosyltransferase-isomerase (queuine synthetase) (COG0809; EC 2.4.99.17): MPC_RS01030 (WP_013975749.1, 356 aa)
- SpoU, tRNA G18 (ribose-2'-O)-methylase SpoU (COG0566; EC 2.1.1.34): MPC_RS01980 (WP_013975507.1, 245 aa)
- TadA, tRNA(Arg) A34 adenosine deaminase TadA (COG0590; EC 3.5.4.33): MPC_RS00630 (WP_015580478.1, 161 aa)
- Tgt, Queuine/archaeosine tRNA-ribosyltransferase (COG0343; EC 2.4.2.29): MPC_RS01035 (WP_013975750.1, 377 aa)
- TilS, tRNA(Ile)-lysidine synthase TilS/MesJ or tRNA-C32 2-thiocytidine synthase TtcA (COG0037; EC 6.3.4.19;EC 2.8.1.-): MPC_RS01485 (WP_015580527.1, 494 aa)
- Trm7, tRNA-C32/G34 (ribose-2'-O)-methylase Trm7 (COG0293; EC 2.1.1.205): MPC_RS00660 (WP_013975686.1, 209 aa)
- TruA, tRNA-U38,U39,U40 pseudouridine synthase TruA (COG0101; EC 5.4.99.12): MPC_RS01010 (WP_013975745.1, 264 aa)
- TruB, tRNA-U55 pseudouridine synthase TruB (COG0130; EC 5.4.99.25): MPC_RS00700 (WP_013975692.1, 314 aa)
Not found in this genome: MiaB (COG0621), MiaE (COG4445), TsaC (COG0009), TcdA (COG1179), Bud32 (COG3642), Pcc1 (COG2892), Trm11 (COG1041), MnmC (COG4121), QueC (COG0603), QueD (COG0720), QueE (COG0602), QueFC (COG0780), QueG (COG1600), CCA1 (COG1746), Cgi121 (COG1617), Gcd14 (COG2519), Pus10 (COG1258), SEN2 (COG1676), SelU (COG2603), Tan1 (COG1818), RluF (COG1187), Thg1 (COG4021), TiaS (COG1571), TmcA (COG1444), TmcAL (COG1323), Trl1 (COG5324), Trm4 (COG0144), Trm5 (COG2520), TrmA (COG2265), TrmFO (COG1206), TrmJ (COG0565), Dcm (COG0270), CmoB (COG0500), CmoM (COG2227), TapT (COG1187), TrmK (COG2384), TrmL (COG0219), TrmN6 (COG4123), TrmO (COG1720), TrmR (COG4122), TrmY (COG1901), Trm1 (COG1867), Trm10 (COG2419), Trm14 (COG0116), TruD (COG0585), Tyw1 (COG0731), Tyw3 (COG1590),  (COG2117)
